Alpha-ribazole biosynthesis in Longispora fulva

Class: Nucleoside biosynthesis. Proteins placed by automatic annotation (unreviewed entries).

Sub-pathway: alpha-ribazole from 5,6-dimethylbenzimidazole
Step 1 of 2: nicotinate-nucleotide--dimethylbenzimidazole phosphoribosyltransferase (EC 2.4.2.21). Genes: cobT (IW245_006912, A0A8J7GHE0)
  5,6-dimethylbenzimidazole + nicotinate beta-D-ribonucleotide = alpha-ribazole 5'-phosphate + nicotinate + H(+) [RHEA:11196]
